# Lipid metabolism > fatty acid biosynthesis > acetyl-CoA carboxylation > monomeric acetyl-CoA carboxylase

Organism: Trochodendron aralioides
Source: MapMan bin assignment (PLAZA 5.0)

Genes assigned to this bin (2):
- TAR625G1432
- TAR381G1558

Identifier: 5.1.3.1
Parent bin: Lipid metabolism > fatty acid biosynthesis > acetyl-CoA carboxylation
